MapMan bin: Cell wall organisation > hemicellulose > xylan > biosynthesis > xylan alpha-1,3-arabinosyltransferase
Species: Oropetium thomaeum
Database: MapMan bin assignment (PLAZA 5.0)
Identifier: 21.2.2.1.4
Parent bin: Cell wall organisation > hemicellulose > xylan > biosynthesis

Genes assigned to this bin (2):
- Ot_Chr1_gn30574
- Ot_Chr2_gn32332
